# RNA polymerase - Yarrowia lipolytica
KEGG pathway yli03020
Organism: Yarrowia lipolytica (Eukaryotes > Fungi > Ascomycetes > Dipodascomycetes)
Derived from the reference map by orthology, which does not show that the pathway is active here.
Class: Genetic Information Processing > Transcription

Genes:
* YALI0D03718g: YALI0D03718p [K03010; EC 2.7.7.6]
* YALI0C16566g: YALI0C16566p [K03006; EC 2.7.7.6]
* YALI0F05566g: YALI0F05566p [K03011]
* YALI0D26301g: YALI0D26301p [K03008]
* YALI0C12793g: YALI0C12793p [K03012]
* YALI0D11627g: YALI0D11627p [K03015]
* YALI0F17534g: YALI0F17534p [K03017]
* YALI0B16258g: YALI0B16258p [K03021; EC 2.7.7.6]
* YALI0C22550g: YALI0C22550p [K03018; EC 2.7.7.6]
* YALI0E27676g: YALI0E27676p [K03020]
* YALI0E23947g: YALI0E23947p [K03027]
* YALI0F08635g: YALI0F08635p [K03023]
* YALI0F03300g: YALI0F03300p [K03026]
* YALI0D19448g: YALI0D19448p [K14721]
* YALI0F09295g: YALI0F09295p [K03025]
* YALI0D07788g: YALI0D07788p [K03024]
* YALI0D11396g: YALI0D11396p [K03022]
* YALI0D20592g: YALI0D20592p [K25304]
* YALI0D22308g: YALI0D22308p [K03019]
* YALI0E09845g: YALI0E09845p [K03002; EC 2.7.7.6]
* YALI0F13783g: YALI0F13783p [K02999; EC 2.7.7.6]
* YALI0A08151g: YALI0A08151p [K03000]
* YALI0D01782g: YALI0D01782p [K03003]
* YALI0F06182g: YALI0F06182p [K03004]
* YALI0E05225g: YALI0E05225p [K03005]
* YALI0D06457g: YALI0D06457p [K03013]
* YALI0F05082g: YALI0F05082p [K03014]
* YALI0F09383g: YALI0F09383p [K03016]
* YALI0C20075g: YALI0C20075p [K03009]
* YALI0B04851g: YALI0B04851p [K03007]
